S-adenosylmethioninamine biosynthesis in Hesseltinella vesiculosa

Class: Amine and polyamine biosynthesis. Proteins placed by automatic annotation (unreviewed entries).

Other members. Genes: DM01DRAFT_1322525 (A0A1X2GH21), DM01DRAFT_1331989 (A0A1X2GTL1)
